Photosynthesis > calvin cycle > ribulose-1,5-bisphosphat carboxylase/oxygenase (RuBisCo) activity > RuBisCo assembly > CPN60 chaperonin heterodimer > subunit beta
Zoysia japonica ssp. nagirizaki, MapMan bin assignment (PLAZA 5.0)

Identifier: 1.2.1.2.1.2
Parent bin: Photosynthesis > calvin cycle > ribulose-1,5-bisphosphat carboxylase/oxygenase (RuBisCo) activity > RuBisCo assembly > CPN60 chaperonin heterodimer

Genes assigned to this bin (1):
- Zjn_sc00058.1.g01810.1.cf.mkhc
